A KEGG organism pathway
Organism: Thermosphaera aggregans (Prokaryotes > Archaea > Thermoproteota > Thermosphaera)
Derived from the reference map by orthology, which does not show that the pathway is active here.

Genes
  Tagg_1246: DNA primase [K02316; EC 2.7.7.101]
  Tagg_0181: ribonuclease HII [K03470; EC 3.1.26.4]
  Tagg_0475: DNA polymerase
  Tagg_1298: replicative DNA polymerase I [K02319; EC 2.7.7.7]
  Tagg_1324: replicative DNA polymerase I [K02319; EC 2.7.7.7]
  Tagg_0122: replicative DNA helicase Mcm [K10726; EC 5.6.2.3]
  Tagg_0043: DNA primase small subunit [K02683; EC 2.7.7.102]
  Tagg_0714: DNA primase, large subunit [K18882]
  Tagg_0042: proliferating cell nuclear antigen PcnA [K04802]
  Tagg_0664: proliferating cell nuclear antigen PcnA [K04802]
  Tagg_0834: DNA polymerase sliding clamp subunit
  Tagg_0124: replication factor [K04801]

This pathway is DNA replication - Thermosphaera aggregans.
KEGG pathway tag03030
Class: Genetic Information Processing > Replication and repair

A complex network of interacting proteins and enzymes is required for DNA replication. Generally, DNA replication follows a multistep enzymatic pathway. At the DNA replication fork, a DNA helicase (DnaB or MCM complex) precedes the DNA synthetic machinery and unwinds the duplex parental DNA in cooperation with the SSB or RPA. On the leading strand, replication occurs continuously in a 5 to 3 direction, whereas on the lagging strand, DNA replication occurs discontinuously by synthesis and joining of short Okazaki fragments. In prokaryotes, the leading strand replication apparatus consists of a DNA polymerase (pol III core), a sliding clamp (beta), and a clamp loader (gamma delta complex). The DNA primase (DnaG) is needed to form RNA primers. Normally, during replication of the lagging-strand DNA template, an RNA primer is removed either by an RNase H or by the 5 to 3 exonuclease activity of DNA pol I, and the DNA ligase joins the Okazaki fragments. In eukaryotes, three DNA polymerases (alpha, delta, and epsilon) have been identified. DNA primase forms a permanent complex with DNA polymerase alpha. PCNA and RFC function as a clamp and a clamp loader. FEN 1 and RNase H1 remove the RNA from the Okazaki fragments and DNA ligase I joins the DNA.
